# Photosynthesis > carbon dioxide-bicarbonate interconversion

Organism: Sorghum bicolor
Source: MapMan bin assignment (PLAZA 5.0)

Photosynthesis > carbon dioxide-bicarbonate interconversion > alpha-type carbonic anhydrase (10):
- LOC8058548 (alpha carbonic anhydrase 7)
- LOC8058646 (alpha carbonic anhydrase 1, chloroplastic)
- LOC8075274 (alpha carbonic anhydrase 1, chloroplastic)
- LOC8080665 (alpha carbonic anhydrase 7)
- LOC8080669 (alpha carbonic anhydrase 7)
- LOC8081044 (alpha carbonic anhydrase 7)
- LOC8083530 (alpha carbonic anhydrase 7)
- LOC8083531 (alpha carbonic anhydrase 7)
- Sobic.007G155050
- Sobic.010G189366

Photosynthesis > carbon dioxide-bicarbonate interconversion > beta-type carbonic anhydrase (5):
LOC110432850, LOC110433917, LOC8058220, Sobic.003G234400, Sobic.003G234500

Identifier: 1.5
Parent bin: Photosynthesis
Child terms with annotated genes: Photosynthesis > carbon dioxide-bicarbonate interconversion > alpha-type carbonic anhydrase (10); Photosynthesis > carbon dioxide-bicarbonate interconversion > beta-type carbonic anhydrase (5)
